KDO(2)-lipid A biosynthesis in Paraburkholderia sediminicola

Class: Glycolipid biosynthesis. Proteins placed by automatic annotation (unreviewed entries).

Other members. Genes: acpP_2 (LMG24238_02935, A0A419UAY4)
